MapMan bin: Protein homeostasis > autophagy > phagophore expansion > ATG12-ATG5-ATG16 conjugation system
Species: Petunia axillaris
Database: MapMan bin assignment (PLAZA 5.0)
Identifier: 19.3.3.3
Parent bin: Protein homeostasis > autophagy > phagophore expansion
Child terms with annotated genes: Protein homeostasis > autophagy > phagophore expansion > ATG12-ATG5-ATG16 conjugation system > ubiquitin-fold protein (ATG12) (1); Protein homeostasis > autophagy > phagophore expansion > ATG12-ATG5-ATG16 conjugation system > regulatory factor (ATG5) (1); Protein homeostasis > autophagy > phagophore expansion > ATG12-ATG5-ATG16 conjugation system > regulatory factor (ATG16) (2); Protein homeostasis > autophagy > phagophore expansion > ATG12-ATG5-ATG16 conjugation system > ATG12-conjugation E2 protein (ATG10) (1)

Protein homeostasis > autophagy > phagophore expansion > ATG12-ATG5-ATG16 conjugation system > ubiquitin-fold protein (ATG12) (1):
Peaxi162Scf00177g00511

Protein homeostasis > autophagy > phagophore expansion > ATG12-ATG5-ATG16 conjugation system > regulatory factor (ATG5) (1):
Peaxi162Scf00294g00628

Protein homeostasis > autophagy > phagophore expansion > ATG12-ATG5-ATG16 conjugation system > regulatory factor (ATG16) (2):
Peaxi162Scf00089g01023, Peaxi162Scf00763g00043

Protein homeostasis > autophagy > phagophore expansion > ATG12-ATG5-ATG16 conjugation system > ATG12-conjugation E2 protein (ATG10) (1):
Peaxi162Scf02239g00022
